EMBL GEMs Peptoniphilus urinimassiliensis Marseille P3195: Transport, Outer Membrane
Organism: Peptoniphilus urinimassiliensis Marseille P3195
3 reactions.
The model file names no subsystems; reactions are grouped by the subsystem or pathway that their identifiers have in BiGG, VMH, KEGG or MetaCyc, so a group may be only a fragment of its pathway.

reaction | equation | compartment | EC | gene rule | PMID
3OXOADPt_ex: 3OXOADPt LPAREN ex RPAREN | 3-Oxoadipate [extracellular space] ⇌ 3-Oxoadipate [periplasm] | several | - | - | -
DDCAtexi: Fatty acid (dodecanoate) transport via facilitated irreversible diffusion (extracellular to periplasm) | Dodecanoate (n-C12:0) [extracellular space] → Dodecanoate (n-C12:0) [periplasm] | several | - | - | -
PHEMEtiex: Protoheme transport irreversible out via diffusion (periplasm to extracellular) | Protoheme [periplasm] → Protoheme [extracellular space] | several | - | - | -